Coenzyme A biosynthesis in Halorubrum lacusprofundi ATCC 49239

Class: Cofactor biosynthesis. Proteins placed by automatic annotation (unreviewed entries).

Sub-pathway: CoA from (R)-pantothenate
Step 3 of 5: phosphopantothenoylcysteine decarboxylase (EC 4.1.1.36); phosphopantothenate--cysteine ligase (CTP) (EC 6.3.2.5). Genes: coaBC (Hlac_0837, B9LUV9)
  N-[(R)-4-phosphopantothenoyl]-L-cysteine + H(+) = (R)-4'-phosphopantetheine + CO2 [RHEA:16793]
  (R)-4'-phosphopantothenate + L-cysteine + CTP = N-[(R)-4-phosphopantothenoyl]-L-cysteine + CMP + diphosphate + H(+) [RHEA:19397]
Step 4 of 5: pantetheine-phosphate adenylyltransferase (EC 2.7.7.3). Genes: coaD (Hlac_0950, B9LMG0)
  (R)-4'-phosphopantetheine + ATP + H(+) = 3'-dephospho-CoA + diphosphate [RHEA:19801]

Not placed at a step:
Member: 3-methyl-2-oxobutanoate hydroxymethyltransferase (EC 2.1.2.11). Genes: panB (Hlac_2503, B9LTA4)
  (6R)-5,10-methylene-5,6,7,8-tetrahydrofolate + 3-methyl-2-oxobutanoate + H2O = 2-dehydropantoate + (6S)-5,6,7,8-tetrahydrofolate [RHEA:11824]
Member: aspartate 1-decarboxylase (EC 4.1.1.11). Genes: mfnA (Hlac_0591, B9LTQ9)
  L-aspartate + H(+) = beta-alanine + CO2 [RHEA:19497]
Member: 4-phosphopantoate--beta-alanine ligase (EC 6.3.2.36). Genes: Hlac_1180 (B9LN36)
  (R)-4-phosphopantoate + beta-alanine + ATP = (R)-4'-phosphopantothenate + AMP + diphosphate + H(+) [RHEA:27930]
Member: pantoate kinase (EC 2.7.1.169). Genes: Hlac_0495 (B9LT32)
  (R)-pantoate + ATP = (R)-4-phosphopantoate + ADP + H(+) [RHEA:28246]
Member: 2-dehydropantoate 2-reductase (EC 1.1.1.169). Genes: Hlac_0296 (B9LS56)
  (R)-pantoate + NAD(+) = 2-dehydropantoate + NADH + H(+) [RHEA:61292]
  (R)-pantoate + NADP(+) = 2-dehydropantoate + NADPH + H(+) [RHEA:16233]
